Pentose phosphate pathway in Vibrio furnissii CIP 102972
Subsystem of AGORA2 Vibrio furnissii CIP 102972, a genome-scale metabolic model of Vibrio furnissii CIP 102972, version 2.01. It holds 29 reactions and 39 genes.

- ATP + 2-deoxy-D-ribose → 2-deoxy-D-ribose 5-phosphate(2-) + ADP + H+ in the cytosol. Deoxyribokinase (EC 2.7.1.15), encoded by rbsK or VFA_RS12365.
- 2-deoxy-D-ribose 5-phosphate(2-) ⇌ Acetaldehyde + Glyceraldehyde 3-phosphate in the cytosol. 2-Deoxy-D-ribose-5-phosphate acetaldehyde-lyase (EC 4.1.2.4), encoded by VFA_RS22570.
- Glyceraldehyde 3-phosphate + Sedoheptulose 7-phosphate ⇌ D-Erythrose 4-phosphate + D-Fructose 6-phosphate in the cytosol. Transaldolase (EC 2.2.1.2), encoded by (VFA_RS16705 or tal) or (FIU11_RS00515 or ilvM).
- Sedoheptulose 1,7-bisphosphate ⇌ Dihydroxyacetone phosphate + D-Erythrose 4-phosphate in the cytosol. Sedoheptulose 1,7-bisphosphate D-glyceraldehyde-3-phosphate-lyase (EC 4.1.2.13), encoded by VFA_RS01755.
- D-Erythrose 4-phosphate + D-xylulose 5-phosphate(2-) ⇌ D-Fructose 6-phosphate + Glyceraldehyde 3-phosphate in the cytosol. Transketolase (EC 2.2.1.1), encoded by VFA_RS16700 or tkt or VFA_RS01780 or tkt.
- H+ + Thiamine diphosphate + D-xylulose 5-phosphate(2-) ⇌ alpha,beta-Dihydroxyethyl-ThDP + Glyceraldehyde 3-phosphate in the cytosol. D-xylulose-5-phosphate:thiamin diphosphate glycolaldehydetransferase, encoded by dxs.
- alpha-D-Ribose 5-phosphate + D-xylulose 5-phosphate(2-) ⇌ Glyceraldehyde 3-phosphate + Sedoheptulose 7-phosphate in the cytosol. Transketolase (EC 2.2.1.1), encoded by tkt or VFA_RS01780 or tkt or VFA_RS16700.
- ATP + Sedoheptulose 7-phosphate → ADP + H+ + Sedoheptulose 1,7-bisphosphate in the cytosol. ATPSedoheptulose 7-phosphate 1-phosphotransferase (EC 2.7.1.11), encoded by VFA_RS19185.
- 2-Deoxy-D-ribose 1-phosphate ⇌ 2-deoxy-D-ribose 5-phosphate(2-) in the cytosol. 2-Deoxy-D-Ribose 1-Phosphate 1, 5-Phosphomutase Ec:5.4.2.7, encoded by (deoB or VFA_RS22560) or VFA_RS19320.
- beta-D-glucose 6-phosphate + NADP+ ⇌ 6-phospho-D-glucono-1,5-lactone + H+ + NADPH in the cytosol. beta-D-Glucose-6-phosphateNADP+ 1-oxoreductase (EC 1.1.1.49), encoded by VFA_RS11580 or zwf.
- 6-phospho-D-glucono-1,5-lactone + H2O → 6-Phospho-D-gluconate + H+ in the cytosol. 6-Phosphogluconolactonase (EC 3.1.1.31), encoded by VFA_RS11585 or pgl.
- 6-Phospho-D-gluconate → 2-Dehydro-3-deoxy-D-gluconate 6-phosphate + H2O in the cytosol. 6-phosphogluconate dehydratase (EC 4.2.1.12), encoded by VFA_RS19005 or edd.
- 2-Dehydro-3-deoxy-D-gluconate 6-phosphate → Glyceraldehyde 3-phosphate + Pyruvate in the cytosol. 2-dehydro-3-deoxy-phosphogluconate aldolase (EC 4.1.2.14), no gene assigned.
- 6-Phospho-D-gluconate + NADP+ → CO2 + NADPH + D-ribulose 5-phosphate(2-) in the cytosol. Phosphogluconate Dehydrogenase (EC 1.1.1.351, 1.1.1.44), encoded by VFA_RS11590 or VFA_RS06010.
- D-ribulose 5-phosphate(2-) ⇌ D-xylulose 5-phosphate(2-) in the cytosol. Ribulose 5-Phosphate 3-Epimerase (EC 5.1.3.1), encoded by VFA_RS19475 or rpe.
- alpha-D-Ribose 5-phosphate ⇌ D-ribulose 5-phosphate(2-) in the cytosol. Ribose-5-Phosphate Isomerase (EC 5.3.1.6), encoded by VFA_RS21485 or rpiA.
- 6-Phospho-D-gluconate + NAD+ → CO2 + NADH + D-ribulose 5-phosphate(2-) in the cytosol. phosphogluconate dehydrogenase, NAD-dependent, encoded by VFA_RS06010 or VFA_RS11590.
- D-Glucose 6-phosphate + NADP+ → 6-phospho-D-glucono-1,5-lactone + H+ + NADPH in the cytosol. glucose 6-phosphate dehydrogenase, encoded by VFA_RS11580 or zwf.
- D-glucose [periplasm] + H2O [periplasm] + Ubiquinone-8 [cytosol] → D-gluconate [periplasm] + H+ [periplasm] + Ubiquinol-8 [cytosol]. Glucose dehydrogenase (ubiquinone-8 as acceptor), periplasmatic, no gene assigned.
- ATP + D-gluconate → 6-Phospho-D-gluconate + ADP + H+ in the cytosol. gluconokinase (EC 2.7.1.12), encoded by (VFA_RS06005 or VFA_RS19010) or (VFA_RS06005 or VFA_RS19010).
- beta D-glucose + NAD+ ⇌ Gluconolactone + H+ + NADH in the cytosol. beta-D-Glucose:NAD+ 1-oxoreductase (EC 1.1.1.47), encoded by VFA_RS16275 or VFA_RS16275.
- beta D-glucose + NADP+ ⇌ Gluconolactone + H+ + NADPH in the cytosol. beta-D-Glucose:NADP+ 1-oxoreductase (EC 1.1.1.47), encoded by VFA_RS16275 or VFA_RS16275.
- Sedoheptulose + ATP ⇌ Sedoheptulose 1-phosphate + ADP + H+ in the cytosol. ATP:Sedoheptulose 1-Phosphotransferase (EC 2.7.1.3), encoded by VFA_RS17760.
- alpha-D-Ribose 1-phosphate ⇌ alpha-D-Ribose 5-phosphate in the cytosol. Phosphopentomutase (EC 5.4.2.-, 5.4.2.2, 5.4.2.7), encoded by (VFA_RS22560 or deoB) or VFA_RS19320.
- ATP + alpha-D-Ribose 5-phosphate ⇌ AMP + H+ + 5-Phospho-alpha-D-ribose 1-diphosphate in the cytosol. Phosphoribosylpyrophosphate Synthetase (EC 2.7.6.1), encoded by VFA_RS03360 or FIU11_RS14150.
- ATP + D-ribose → ADP + H+ + alpha-D-Ribose 5-phosphate in the cytosol. Ribokinase (EC 2.7.1.15), encoded by rbsK or VFA_RS12365.
- ATP + D-ribulose → ADP + H+ + D-ribulose 5-phosphate(2-) in the cytosol. D-Ribulokinase (EC 2.7.1.47), encoded by (FIU11_RS02495 or VFA_RS02160) or (thiM or VFA_RS11470).
- ATP + L-Ribulose → ADP + H+ + L-Ribulose 5-phosphate in the cytosol. L-ribulokinase (L-ribulose) (EC 2.7.1.16), encoded by VFA_RS02160 or FIU11_RS02495.
- ATP + D-xylulose → ADP + H+ + D-xylulose 5-phosphate(2-) in the cytosol. Xylulokinase (EC 2.7.1.17), encoded by VFA_RS11080.